SIRT5
Organism: Homo sapiens
Evidence: text mining, prediction, high-throughput screens or automatic expansion of pathway diagrams; not curated as such by hand
Identifier: Q9NXA8
Protein name: NAD-dependent protein deacylase sirtuin-5, mitochondrial

Text-mined or predicted regulation:
- Transcription factors without a cited paper, each regulates transcription of SIRT5: CEBPA, CTCF, E2F1, E2F4, EGR1, ESR1, ETS1, HNF4A, STAT1, TFAP2C [PAZAR, DoRothEA confidence D]; SOX9 [ReMap, DoRothEA confidence D]